Lipoprotein biosynthesis (signal peptide cleavage) in Iodidimonas gelatinilytica

Class: Protein modification. Proteins placed by automatic annotation (unreviewed entries).

Other members. Genes: lspA (JCM17845_00520, A0A5A7MWI2)
